One subsystem of AGORA2 Methanobrevibacter smithii ATCC 35061, a genome-scale metabolic model of Methanobrevibacter smithii ATCC 35061, version 2.01: 4 reactions and 4 genes.
Reactions are grouped by the subsystem they have in other AGORA2 strains.

1. glutamate-1-semialdehyde aminotransferase, EC 5.4.3.8
   L-Glutamate 1-semialdehyde <-> 5-Amino-4-oxopentanoate  (cytoplasm)
   Genes: peg.1231

2. Porphobilinogen Synthase, EC 4.2.1.24
   2 5-Amino-4-oxopentanoate -> 2 H2O + H+ + Porphobilinogen  (cytoplasm)
   Genes: peg.1469

3. Hydroxymethylbilane Synthase, EC 2.5.1.61, 4.3.1.8
   H2O + 4 Porphobilinogen -> Hydroxymethylbilane + 4 Ammonium  (cytoplasm)
   Genes: peg.878

4. Uroporphyrinogen-Iii Synthase, EC 4.2.1.75
   Hydroxymethylbilane -> H2O + Uroporphyrinogen III  (cytoplasm)
   Genes: peg.1497

Subsystem: Heme synthesis